Organism: Lactobacillus equicursoris DSM 19284 = JCM 14600 = CIP 110162. Proteins placed by automatic annotation (unreviewed entries).

Sub-pathway: (S)-tetrahydrodipicolinate from L-aspartate
Step 1 of 4: aspartate kinase (EC 2.7.2.4). Genes: FC20_GL001276 (K0NW71), FC20_GL000584 (K0NYK1)
  L-aspartate + ATP = 4-phospho-L-aspartate + ADP [RHEA:23776]
Step 3 of 4: 4-hydroxy-tetrahydrodipicolinate synthase (EC 4.3.3.7). Genes: dapA (FC20_GL001273, A0A0R1LYE1)
  L-aspartate 4-semialdehyde + pyruvate = (2S,4S)-4-hydroxy-2,3,4,5-tetrahydrodipicolinate + H2O + H(+) [RHEA:34171]

Sub-pathway: LL-2,6-diaminopimelate from (S)-tetrahydrodipicolinate (acetylase route)
Step 1 of 3: tetrahydrodipicolinate N-acetyltransferase (EC 2.3.1.89). Genes: dapH (FC20_GL001275, K0NTJ3)
  (S)-2,3,4,5-tetrahydrodipicolinate + acetyl-CoA + H2O = L-2-acetamido-6-oxoheptanedioate + CoA [RHEA:13085]
Step 3 of 3: N-acetyldiaminopimelate deacetylase (EC 3.5.1.47). Genes: FC20_GL001274 (K0NZ78)
  N-acetyl-(2S,6S)-2,6-diaminopimelate + H2O = (2S,6S)-2,6-diaminopimelate + acetate [RHEA:20405]

Sub-pathway: DL-2,6-diaminopimelate from LL-2,6-diaminopimelate
Step 1 of 1: diaminopimelate epimerase (EC 5.1.1.7). Genes: dapF (FC20_GL001277, K0NK77)
  (2S,6S)-2,6-diaminopimelate = meso-2,6-diaminopimelate [RHEA:15393]

Sub-pathway: L-lysine from DL-2,6-diaminopimelate
Step 1 of 1: diaminopimelate decarboxylase (EC 4.1.1.20). Genes: lysA (FC20_GL001807, A0A0R1MFD2)
  meso-2,6-diaminopimelate + H(+) = L-lysine + CO2 [RHEA:15101]

Pathway: L-lysine biosynthesis via DAP pathway (amino-acid biosynthesis) in Lactobacillus equicursoris DSM 19284 = JCM 14600 = CIP 110162.
